L-leucine biosynthesis in Vibrio eleionomae

Class: Amino-acid biosynthesis. Proteins placed by automatic annotation (unreviewed entries).

Sub-pathway: L-leucine from 3-methyl-2-oxobutanoate
Step 1 of 4: 2-isopropylmalate synthase (EC 2.3.3.13). Genes: leuA (F9817_04585, A0A7X4RT63)
  3-methyl-2-oxobutanoate + acetyl-CoA + H2O = (2S)-2-isopropylmalate + CoA + H(+) [RHEA:21524]
Step 2 of 4: 3-isopropylmalate dehydratase (EC 4.2.1.33). Genes: leuD (F9817_04570, A0A7X4LIB7), leuC (F9817_04575, A0A7X4LID0)
  (2R,3S)-3-isopropylmalate = (2S)-2-isopropylmalate [RHEA:32287]
Step 3 of 4: 3-isopropylmalate dehydrogenase (EC 1.1.1.85). Genes: leuB (F9817_04580, A0A7X4LIP2)
  (2R,3S)-3-isopropylmalate + NAD(+) = 4-methyl-2-oxopentanoate + CO2 + NADH [RHEA:32271]
Step 4 of 4: branched-chain-amino-acid transaminase (EC 2.6.1.42). Genes: F9817_11985 (A0A7X4LL16)
  L-isoleucine + 2-oxoglutarate = (S)-3-methyl-2-oxopentanoate + L-glutamate [RHEA:24801]
  L-valine + 2-oxoglutarate = 3-methyl-2-oxobutanoate + L-glutamate [RHEA:24813]
  L-leucine + 2-oxoglutarate = 4-methyl-2-oxopentanoate + L-glutamate [RHEA:18321]
